Organism: Chroococcidiopsis thermalis PCC 7203. Proteins placed by automatic annotation (unreviewed entries).

Sub-pathway: thiamine phosphate from 4-amino-2-methyl-5-diphosphomethylpyrimidine and 4-methyl-5-(2-phosphoethyl)-thiazole
Step 1 of 1: thiamine phosphate synthase (EC 2.5.1.3). Genes: thiE (Chro_1971, K9TZ73)
  2-(2-carboxy-4-methylthiazol-5-yl)ethyl phosphate + 4-amino-2-methyl-5-(diphosphooxymethyl)pyrimidine + 2 H(+) = thiamine phosphate + CO2 + diphosphate [RHEA:47848]
  2-[(2R,5Z)-2-carboxy-4-methylthiazol-5(2H)-ylidene]ethyl phosphate + 4-amino-2-methyl-5-(diphosphooxymethyl)pyrimidine + 2 H(+) = thiamine phosphate + CO2 + diphosphate [RHEA:47844]
  4-methyl-5-(2-phosphooxyethyl)-thiazole + 4-amino-2-methyl-5-(diphosphooxymethyl)pyrimidine + H(+) = thiamine phosphate + diphosphate [RHEA:22328]

Sub-pathway: thiamine diphosphate from thiamine phosphate
Step 1 of 1: thiamine-phosphate kinase (EC 2.7.4.16). Genes: thiL (Chro_4727, K9U647)
  thiamine phosphate + ATP = thiamine diphosphate + ADP [RHEA:15913]

Not placed at a step:
Member: phosphomethylpyrimidine synthase (EC 4.1.99.17). Genes: thiC (Chro_2606, K9U0V9)
  5-amino-1-(5-phospho-beta-D-ribosyl)imidazole + S-adenosyl-L-methionine = 4-amino-2-methyl-5-(phosphooxymethyl)pyrimidine + CO + 5'-deoxyadenosine + formate + L-methionine + 3 H(+) [RHEA:24840]
Member: thiazole synthase (EC 2.8.1.10); glycine oxidase (EC 1.4.3.19). Genes: thiG (Chro_4181, K9U433)
  [ThiS sulfur-carrier protein]-C-terminal-Gly-aminoethanethioate + 2-iminoacetate + 1-deoxy-D-xylulose 5-phosphate = [ThiS sulfur-carrier protein]-C-terminal Gly-Gly + 2-[(2R,5Z)-2-carboxy-4-methylthiazol-5(2H)-ylidene]ethyl phosphate + 2 H2O + H(+) [RHEA:26297]
  glycine + O2 + H2O = glyoxylate + H2O2 + NH4(+) [RHEA:11532]
Member: aminopyrimidine aminohydrolase (EC 3.5.99.2). Genes: Chro_1595 (K9TWA0)
  4-amino-5-aminomethyl-2-methylpyrimidine + H2O = 4-amino-5-hydroxymethyl-2-methylpyrimidine + NH4(+) [RHEA:31799]
  thiamine + H2O = 5-(2-hydroxyethyl)-4-methylthiazole + 4-amino-5-hydroxymethyl-2-methylpyrimidine + H(+) [RHEA:17509]

Pathway: thiamine diphosphate biosynthesis (cofactor biosynthesis) in Chroococcidiopsis thermalis PCC 7203.
